Organism: Ascoidea rubescens DSM 1968. Proteins placed by automatic annotation (unreviewed entries).

Sub-pathway: CTP from UDP
Step 2 of 2: CTP synthase (glutamine hydrolyzing) (EC 6.3.4.2). Genes: ASCRUDRAFT_76078 (A0A1D2VGD8)
  UTP + L-glutamine + ATP + H2O = CTP + L-glutamate + ADP + phosphate + 2 H(+) [RHEA:26426]

Pathway: CTP biosynthesis via de novo pathway (pyrimidine metabolism) in Ascoidea rubescens DSM 1968.
